Gut microbiome atlas model msp_0932: Butanoate metabolism
Organism: unclassified Oscillospiraceae (metagenomic species pangenome msp_0932)
7 reactions.
The model file names no subsystems; reactions are grouped by the subsystem or pathway that their identifiers have in BiGG, VMH, KEGG or MetaCyc, so a group may be only a fragment of its pathway.

1. Butanoyl-CoA:orthophosphate butanoyltransferase (rxn00871), EC 2.3.1.19
   Phosphate + H+ + Butyryl-CoA ⇌ CoA + Butanoylphosphate  (cytosol)

2. ATP:butyrate 1-phosphotransferase (rxn01236), EC 2.7.2.7
   ADP + Butanoylphosphate → ATP + H+ + Butyrate  (cytosol)

3. 4-Hydroxybutanoate:NAD+ oxidoreductase (rxn01201), EC 1.1.1.61
   NADH + H+ + 4-Oxobutanoate → NAD + 4-Hydroxybutanoate  (cytosol)

4. acetyl-CoA: 4-hydroxybutanoate CoA transferase (rxn03641), EC 2.8.3.-
   Acetyl-CoA + 4-Hydroxybutanoate ⇌ Acetate + 4-Hydroxybutyryl-CoA  (cytosol)

5. Butanoyl-CoA:acetate CoA-transferase (rxn00875), EC 2.8.3.8
   Acetate + Butyryl-CoA → Acetyl-CoA + Butyrate  (cytosol)

6. 4-hydroxybutyryl-CoA dehydratase (rxn03642), EC 4.2.1.120
   4-Hydroxybutyryl-CoA ⇌ H2O + 3-Butenoyl-CoA  (cytosol)

7. Vinylacetyl-CoA delta3-delta2-isomerase (rxn02171), EC 5.3.3.3
   3-Butenoyl-CoA ⇌ Crotonyl-CoA  (cytosol)